Pathway: Folate biosynthesis - Mycobacterium ostraviense
KEGG pathway mot00790
Organism: Mycobacterium ostraviense (Prokaryotes > Bacteria > Actinomycetota > Mycobacterium)
The steps and any description are KEGG's general ones. This genome's genes are matched to them by orthology.
Only part of this genome's gene assignments is listed here.
Class: Metabolism > Metabolism of cofactors and vitamins

Tetrahydrobiopterin biosynthesis, GTP => BH4 (module M00842, partly present):
Step 1: GTP => Formamidopyrimidine nucleoside triphosphate. GTP + H2O <=> Formamidopyrimidine nucleoside triphosphate (R00428, EC 3.5.4.16). Catalysed by GTP cyclohydrolase IA: LTS72_09480, folE (LTS72_27610).
Step 2: Formamidopyrimidine nucleoside triphosphate => 2,5-Diaminopyrimidine nucleoside triphosphate. Formamidopyrimidine nucleoside triphosphate + H2O <=> 2,5-Diaminopyrimidine nucleoside triphosphate + Formate (R05046, EC 3.5.4.16). Catalysed by GTP cyclohydrolase IA: LTS72_09480, folE.
Step 3: 2,5-Diaminopyrimidine nucleoside triphosphate <=> 2,5-Diamino-6-(5'-triphosphoryl-3',4'-trihydroxy-2'-oxopentyl)-amino-4-oxopyrimidine (R05048, EC 3.5.4.16). Catalysed by GTP cyclohydrolase IA: LTS72_09480, folE.
Step 4: 2,5-Diamino-6-(5'-triphosphoryl-3',4'-trihydroxy-2'-oxopentyl)-amino-4-oxopyrimidine => 7,8-Dihydroneopterin 3'-triphosphate. 7,8-Dihydroneopterin 3'-triphosphate + H2O <=> 2,5-Diamino-6-(5'-triphosphoryl-3',4'-trihydroxy-2'-oxopentyl)-amino-4-oxopyrimidine (R04639, EC 3.5.4.16). Catalysed by GTP cyclohydrolase IA: LTS72_09480, folE.
Step 5: 7,8-Dihydroneopterin 3'-triphosphate => 6-Pyruvoyltetrahydropterin. 7,8-Dihydroneopterin 3'-triphosphate <=> 6-Pyruvoyltetrahydropterin + Triphosphate (R04286, EC 4.2.3.12). Catalysed by 6-pyruvoyltetrahydropterin/6-carboxytetrahydropterin synthase: LTS72_00665.
Step 6: 6-Pyruvoyltetrahydropterin => Tetrahydrobiopterin. Reaction R08208.

Molybdenum cofactor biosynthesis, GTP => molybdenum cofactor (module M00880, partly present):
Step 1: GTP => (8S)-3',8-Cyclo-7,8-dihydroguanosine 5'-triphosphate. GTP + S-Adenosyl-L-methionine + Reduced acceptor <=> (8S)-3',8-Cyclo-7,8-dihydroguanosine 5'-triphosphate + 5'-Deoxyadenosine + L-Methionine + Acceptor (R09394, EC 4.1.99.22). Catalysed by GTP 3',8-cyclase: moaA (LTS72_01995).
Step 2: (8S)-3',8-Cyclo-7,8-dihydroguanosine 5'-triphosphate => Precursor Z. (8S)-3',8-Cyclo-7,8-dihydroguanosine 5'-triphosphate + H2O <=> Precursor Z + Diphosphate (R11372, EC 4.6.1.17). Catalysed by cyclic pyranopterin monophosphate synthase: moaC (LTS72_01970).
Step 3: Precursor Z => Molybdopterin. Precursor Z + 2 Thiocarboxy-[sulfur-carrier protein] <=> Molybdopterin + 2 Sulfur-carrier protein (R09395, EC 2.8.1.12). Catalysed by molybdopterin synthase catalytic subunit: LTS72_01980.
Step 4: Molybdopterin => Adenylated molybdopterin. Reaction R09726.
Step 5: Adenylated molybdopterin => Molybdoenzyme molybdenum cofactor. Reaction R09735.

Further reactions:
- 7,8-Dihydroneopterin => 6-(Hydroxymethyl)-7,8-dihydropterin. 7,8-Dihydroneopterin <=> Glycolaldehyde + 6-(Hydroxymethyl)-7,8-dihydropterin (R03504, EC 4.1.2.25). Catalysed by 7,8-dihydroneopterin aldolase/epimerase/oxygenase: folB (LTS72_27620).
- 6-(Hydroxymethyl)-7,8-dihydropterin => 6-Hydroxymethyl-7,8-dihydropterin diphosphate. ATP + 6-(Hydroxymethyl)-7,8-dihydropterin <=> AMP + 6-Hydroxymethyl-7,8-dihydropterin diphosphate (R03503, EC 2.7.6.3). Catalysed by 2-amino-4-hydroxy-6-hydroxymethyldihydropteridine diphosphokinase: folK (LTS72_27625).
- 6-(Hydroxymethyl)-7,8-dihydropterin => Dihydropteroate. 6-(Hydroxymethyl)-7,8-dihydropterin + 4-Aminobenzoate <=> Dihydropteroate + H2O (R03066, EC 2.5.1.15). Catalysed by dihydropteroate synthase: folP (LTS72_27615).
- 6-Hydroxymethyl-7,8-dihydropterin diphosphate => Dihydropteroate. 6-Hydroxymethyl-7,8-dihydropterin diphosphate + 4-Aminobenzoate <=> Diphosphate + Dihydropteroate (R03067, EC 2.5.1.15). Catalysed by dihydropteroate synthase: folP.
- 7,8-Dihydroneopterin 3'-triphosphate => 6-Carboxy-5,6,7,8-tetrahydropterin. 7,8-Dihydroneopterin 3'-triphosphate + H2O <=> 6-Carboxy-5,6,7,8-tetrahydropterin + Acetaldehyde + Triphosphate (R09959, EC 4.1.2.50). Catalysed by 6-pyruvoyltetrahydropterin/6-carboxytetrahydropterin synthase: LTS72_00665.
- 7,8-Dihydroneopterin => 7,8-Dihydroxanthopterin. 7,8-Dihydroneopterin + Oxygen <=> 7,8-Dihydroxanthopterin + Formate + Glycolaldehyde (R11037, EC 1.13.11.81). Catalysed by 7,8-dihydroneopterin aldolase/epimerase/oxygenase: folB.
- 7,8-Dihydroneopterin <=> 7,8-Dihydromonapterin (R11073, EC 5.1.99.8). Catalysed by 7,8-dihydroneopterin aldolase/epimerase/oxygenase: folB.
- 4a-Hydroxytetrahydrobiopterin => Dihydrobiopterin. 4a-Hydroxytetrahydrobiopterin <=> Dihydrobiopterin + H2O (R04734, EC 4.2.1.96). Catalysed by 4a-hydroxytetrahydrobiopterin dehydratase: LTS72_03835.
